[NiFe] hydrogenase maturation in Centipeda infelix ATCC 43532

Class: Protein modification. Proteins placed by automatic annotation (unreviewed entries).

Member. Genes: HMPREF9334_00984 (G5GNN0)
  C-terminal L-cysteinyl-[HypE protein] + carbamoyl phosphate + ATP + H2O = C-terminal S-carboxamide-L-cysteinyl-[HypE protein] + AMP + phosphate + diphosphate + H(+) [RHEA:55636]
